Fatty acid synthesis in Bradyrhizobium elkanii USDA 76 (part 3 of 3)
Subsystem of AGORA2 Bradyrhizobium elkanii USDA 76, a genome-scale metabolic model of Bradyrhizobium elkanii USDA 76, version 2.01. It holds 136 reactions and 143 genes.

136. 3-oxoacyl-[acyl-carrier-protein] reductase (n-C18:0) (3OAR180), EC 1.1.1.100
   3-Oxooctadecanoyl-[acyl-carrier protein] + proton + Nicotinamide adenine dinucleotide phosphate - reduced ⇌ (R)-3-Hydroxyoctadecanoyl-[acyl-carrier protein] + Nicotinamide adenine dinucleotide phosphate  (cytosol)
   Genes: g.32186.CDS.6952 or g.32186.CDS.8758 or g.32186.CDS.6591 or g.32186.CDS.2411 or g.32186.CDS.8356 or g.32186.CDS.8346 or g.32186.CDS.7870 or g.32186.CDS.5710 or g.32186.CDS.2009 or g.32186.CDS.5488 or g.32186.CDS.7739 or g.32186.CDS.1995 or g.32186.CDS.1750 or g.32186.CDS.4946 or g.32186.CDS.5697 or g.32186.CDS.7169 or g.32186.CDS.6137 or g.32186.CDS.1003 or g.32186.CDS.205 or g.32186.CDS.4258 or g.32186.CDS.3398 or g.32186.CDS.9125 or g.32186.CDS.6843 or g.32186.CDS.4668 or g.32186.CDS.8520 or g.32186.CDS.3601 or g.32186.CDS.1462 or g.32186.CDS.4384 or g.32186.CDS.3962 or g.32186.CDS.2327 or g.32186.CDS.740 or g.32186.CDS.8420 or g.32186.CDS.8377 or g.32186.CDS.5481 or g.32186.CDS.1209 or g.32186.CDS.4780 or g.32186.CDS.8850 or g.32186.CDS.7770